Glutathione metabolism in Corvus brachyrhynchos

Class: Sulfur metabolism. Proteins placed by automatic annotation (unreviewed entries).

Member: gamma-glutamyltransferase (EC 2.3.2.2); glutathione gamma-glutamate hydrolase (EC 3.4.19.13). Genes: N302_15503 (A0A091EMS6)
  an N-terminal (5-L-glutamyl)-[peptide] + an alpha-amino acid = 5-L-glutamyl amino acid + an N-terminal L-alpha-aminoacyl-[peptide] [RHEA:23904]
  glutathione + H2O = L-cysteinylglycine + L-glutamate [RHEA:28807]
  an S-substituted glutathione + H2O = an S-substituted L-cysteinylglycine + L-glutamate [RHEA:59468]
Member: gamma-glutamyltransferase (EC 2.3.2.2); glutathione gamma-glutamate hydrolase (EC 3.4.19.13). Genes: N302_14123 (A0A091EWP6)
  an N-terminal (5-L-glutamyl)-[peptide] + an alpha-amino acid = 5-L-glutamyl amino acid + an N-terminal L-alpha-aminoacyl-[peptide] [RHEA:23904]
  an S-substituted glutathione + H2O = an S-substituted L-cysteinylglycine + L-glutamate [RHEA:59468]
  glutathione + H2O = L-cysteinylglycine + L-glutamate [RHEA:28807]
Member: glutathione gamma-glutamate hydrolase (EC 3.4.19.13); gamma-glutamyltransferase (EC 2.3.2.2); leukotriene-C4 hydrolase (EC 3.4.19.14). Genes: N302_15504 (A0A091EIX6)
  glutathione + H2O = L-cysteinylglycine + L-glutamate [RHEA:28807]
  an S-substituted glutathione + H2O = an S-substituted L-cysteinylglycine + L-glutamate [RHEA:59468]
  an N-terminal (5-L-glutamyl)-[peptide] + an alpha-amino acid = 5-L-glutamyl amino acid + an N-terminal L-alpha-aminoacyl-[peptide] [RHEA:23904]
  leukotriene C4 + H2O = leukotriene D4 + L-glutamate [RHEA:31563]
  S-[(2E,6E,10E)-geranylgeranyl]-L-glutathione + H2O = S-[(2E,6E,10E)-geranylgeranyl]-L-cysteinylglycine + L-glutamate [RHEA:65120]
